(R)-pantothenate biosynthesis in Phialocephala subalpina

Class: Cofactor biosynthesis. Proteins placed by automatic annotation (unreviewed entries).

Sub-pathway: (R)-pantoate from 3-methyl-2-oxobutanoate
Step 1 of 2: 3-methyl-2-oxobutanoate hydroxymethyltransferase (EC 2.1.2.11). Genes: PAC_01787 (A0A1L7WGK3)
  (6R)-5,10-methylene-5,6,7,8-tetrahydrofolate + 3-methyl-2-oxobutanoate + H2O = 2-dehydropantoate + (6S)-5,6,7,8-tetrahydrofolate [RHEA:11824]

Sub-pathway: (R)-pantothenate from (R)-pantoate and beta-alanine
Step 1 of 1: pantoate--beta-alanine ligase (AMP-forming) (EC 6.3.2.1). Genes: PAC_14897 (A0A1L7XJ62)
  (R)-pantoate + beta-alanine + ATP = (R)-pantothenate + AMP + diphosphate + H(+) [RHEA:10912]
